L-lysine biosynthesis via DAP pathway in Pseudomonas putida

Class: Amino-acid biosynthesis. Proteins placed by automatic annotation (unreviewed entries).

Sub-pathway: (S)-tetrahydrodipicolinate from L-aspartate
Step 1 of 4: aspartate kinase (EC 2.7.2.4). Genes: KF715C_ch43670 (A0A1L7NHL0)
  L-aspartate + ATP = 4-phospho-L-aspartate + ADP [RHEA:23776]
Step 2 of 4: aspartate-semialdehyde dehydrogenase (EC 1.2.1.11). Genes: asd (KF715C_ch16490, A0A1L7N9V6)
  L-aspartate 4-semialdehyde + phosphate + NADP(+) = 4-phospho-L-aspartate + NADPH + H(+) [RHEA:24284]
Step 3 of 4: 4-hydroxy-tetrahydrodipicolinate synthase (EC 4.3.3.7). Genes: dapA (KF715C_ch22390, A0A1L7NBK2), dapA (KF715C_ch45560, A0A1L7NI15)
  L-aspartate 4-semialdehyde + pyruvate = (2S,4S)-4-hydroxy-2,3,4,5-tetrahydrodipicolinate + H2O + H(+) [RHEA:34171]
Step 4 of 4: 4-hydroxy-tetrahydrodipicolinate reductase (EC 1.17.1.8). Genes: dapB (KF715C_ch51210, A0A1L7NJS3)
  (S)-2,3,4,5-tetrahydrodipicolinate + NADP(+) + H2O = (2S,4S)-4-hydroxy-2,3,4,5-tetrahydrodipicolinate + NADPH + H(+) [RHEA:35331]
  (S)-2,3,4,5-tetrahydrodipicolinate + NAD(+) + H2O = (2S,4S)-4-hydroxy-2,3,4,5-tetrahydrodipicolinate + NADH + H(+) [RHEA:35323]

Sub-pathway: LL-2,6-diaminopimelate from (S)-tetrahydrodipicolinate (succinylase route)
Step 1 of 3: 2,3,4,5-tetrahydropyridine-2,6-dicarboxylate N-succinyltransferase (EC 2.3.1.117). Genes: dapD (KF715C_ch12570, A0A1L7N8M9)
  (S)-2,3,4,5-tetrahydrodipicolinate + succinyl-CoA + H2O = (S)-2-succinylamino-6-oxoheptanedioate + CoA [RHEA:17325]
Step 3 of 3: succinyl-diaminopimelate desuccinylase (EC 3.5.1.18). Genes: dapE (KF715C_ch12520, A0A1L7N8N4)
  N-succinyl-(2S,6S)-2,6-diaminopimelate + H2O = (2S,6S)-2,6-diaminopimelate + succinate [RHEA:22608]

Sub-pathway: DL-2,6-diaminopimelate from LL-2,6-diaminopimelate
Step 1 of 1: diaminopimelate epimerase (EC 5.1.1.7). Genes: dapF (KF715C_ch57570, A0A1L7NLJ3)
  (2S,6S)-2,6-diaminopimelate = meso-2,6-diaminopimelate [RHEA:15393]

Sub-pathway: L-lysine from DL-2,6-diaminopimelate
Step 1 of 1: diaminopimelate decarboxylase (EC 4.1.1.20). Genes: lysA (KF715C_ch17160, A0A1L7N9Z5), lysA (KF715C_ch57560, A0A1L7NLF7)
  meso-2,6-diaminopimelate + H(+) = L-lysine + CO2 [RHEA:15101]
